MapMan bin: Lipid metabolism > glycerolipid biosynthesis > phosphatidylethanolamine
Species: Malus domestica
Database: MapMan bin assignment (PLAZA 5.0)
Identifier: 5.2.4
Parent bin: Lipid metabolism > glycerolipid biosynthesis
Child terms with annotated genes: Lipid metabolism > glycerolipid biosynthesis > phosphatidylethanolamine > CDP-ethanolamine pathway (11); Lipid metabolism > glycerolipid biosynthesis > phosphatidylethanolamine > extramitochondrial phosphatidylserine decarboxylation pathway (1); Lipid metabolism > glycerolipid biosynthesis > phosphatidylethanolamine > mitochondrial phosphatidylserine decarboxylation pathway (12); Lipid metabolism > glycerolipid biosynthesis > phosphatidylethanolamine > lyso-phosphatidylethanolamine acyltransferase (LPEAT) (4)

Lipid metabolism > glycerolipid biosynthesis > phosphatidylethanolamine > CDP-ethanolamine pathway (11):
- MD02G1034500
- MD04G1180800
- MD05G1021600
- MD10G1023600
- MD12G1007000
- MD12G1196100
- MD13G1236200
- MD15G1175300
- MD16G1057500
- MD16G1241200
- MD17G1115200

Lipid metabolism > glycerolipid biosynthesis > phosphatidylethanolamine > extramitochondrial phosphatidylserine decarboxylation pathway (1):
- MD08G1222700

Lipid metabolism > glycerolipid biosynthesis > phosphatidylethanolamine > mitochondrial phosphatidylserine decarboxylation pathway (12):
- MD17G1233400
- MD03G1163400
- MD03G1024000
- MD15G1329400
- MD08G1067500
- MD06G1055900
- MD15G1405800
- MD09G1070200
- MD11G1028900
- MD08G1066900
- MD08G1217900
- MD01G1023900

Lipid metabolism > glycerolipid biosynthesis > phosphatidylethanolamine > lyso-phosphatidylethanolamine acyltransferase (LPEAT) (4):
MD02G1197300 MD07G1123700 MD08G1032300 MD15G1029000
